p75NTR regulates axonogenesis

Organism: Xenopus tropicalis
Source: Reactome R-XTR-193697; GO: regulation of axonogenesis (GO:0050770)

Inferred computationally, by protein orthology, from the curated human pathway; names of forms and residue numbers follow that pathway's proteins.

Evidence (PubMed): 17335080

Part of: p75 NTR receptor-mediated signalling
Sub-pathways:
- Axonal growth stimulation

Genes (sub-pathways included) (4): arhgdia, ngf, ngfr, rhoa